Phosphatidylinositol phosphate biosynthesis in Raineyella fluvialis

Class: Phospholipid metabolism. Proteins placed by automatic annotation (unreviewed entries).

Member. Genes: Rai3103_15045 (A0A5Q2FCS7)
  1,2-di-(9Z-octadecenoyl)-sn-glycero-3-cytidine-5'-diphosphate + 1D-myo-inositol 3-phosphate = 1,2-di-(9Z-octadecenoyl)-sn-glycero-3-phospho-(1D-myo-inositol-3-phosphate) + CMP + H(+) [RHEA:61216]
  a CDP-1,2-diacyl-sn-glycerol + 1D-myo-inositol 3-phosphate = a 1,2-diacyl-sn-glycero-3-phospho-(1D-myo-inositol-3-phosphate) + CMP + H(+) [RHEA:60504]
